Pathway: Propanoate metabolism - Entomoplasma freundtii
KEGG pathway efr00640
Organism: Entomoplasma freundtii (Prokaryotes > Bacteria > Mycoplasmatota > Entomoplasma)
Derived from the reference map by orthology, which does not show that the pathway is active here.
Class: Metabolism > Carbohydrate metabolism

Reactions
* Propanoyl phosphate <=> Propanoyl-CoA. Propanoyl-CoA + Orthophosphate <=> Propanoyl phosphate + CoA (R00921, EC 2.3.1.8). Catalysed by phosphate acetyltransferase: eutD (EFREU_v1c02030).
* Enzyme N6-(dihydrolipoyl)lysine => Enzyme N6-(lipoyl)lysine. Enzyme N6-(dihydrolipoyl)lysine + NAD+ <=> Enzyme N6-(lipoyl)lysine + NADH + H+ (R07618, EC 1.8.1.4). Catalysed by dihydrolipoyl dehydrogenase: pdhD (EFREU_v1c02040).
* Propanoate <=> Propanoyl phosphate. ATP + Propanoate <=> ADP + Propanoyl phosphate (R01353, EC 2.7.2.1). Catalysed by acetate kinase: ackA (EFREU_v1c02020).
